5-phospho-alpha-D-ribose 1-diphosphate biosynthesis in Leptospira johnsonii

Class: Metabolic intermediate biosynthesis. Proteins placed by automatic annotation (unreviewed entries).

Sub-pathway: 5-phospho-alpha-D-ribose 1-diphosphate from D-ribose 5-phosphate (route I)
Step 1 of 1: ribose-phosphate diphosphokinase (EC 2.7.6.1). Genes: prsA (LPTSP1_22880, A0A2P2D3U1)
  D-ribose 5-phosphate + ATP = 5-phospho-alpha-D-ribose 1-diphosphate + AMP + H(+) [RHEA:15609]
